1-deoxy-D-xylulose 5-phosphate biosynthesis in Acetoanaerobium sticklandii DSM 519

Class: Metabolic intermediate biosynthesis. Proteins placed by automatic annotation (unreviewed entries).

Sub-pathway: 1-deoxy-D-xylulose 5-phosphate from D-glyceraldehyde 3-phosphate and pyruvate
Step 1 of 1: 1-deoxy-D-xylulose-5-phosphate synthase (EC 2.2.1.7). Genes: dxs (CLOST_1343, E3PRF9)
  D-glyceraldehyde 3-phosphate + pyruvate + H(+) = 1-deoxy-D-xylulose 5-phosphate + CO2 [RHEA:12605]
